Pathway: beta-Lactam resistance - Shewanella seohaensis
KEGG pathway sseh01501
Organism: Shewanella seohaensis (Prokaryotes > Bacteria > other Gammaproteobacteria > Shewanella)
Projected from a reference pathway through KEGG orthologs, so not all of it need apply to this organism.
Class: Human Diseases > Drug resistance: antimicrobial

The beta-lactam antibiotics are the most widely used group of antibiotics, which exert their effect by interfering with the structural crosslinking of peptidoglycans in bacterial cell walls. Over the past decades, a rapid increase in the number of beta-lactam-resistant clinical isolates is observed. Bacterial resistance to beta-lactam antibiotics can be achieved by any of the following strategies: producing inactivating enzymes called beta-lactamases, altering the beta-lactam targets of penicillin-binding proteins (PBPs), reducing transport of beta-lactams into the periplasmic space via changes in porins, and using the mechanisms for exclusion of beta-lactams by way of efflux pumps. Resistance may result from intrinsic properties of organisms, through gene mutations, and through plasmid- and transposon-specified genes.

## Interactions and regulation (reference wiring, genes placed by orthology)
* Key: -> activation, -| inhibition, => induced expression, =| repressed expression, --- binding, -+- dissociation, ..> indirect effect, -/- lost interaction, ... state change.
* N7V09_10145 [ompF] -> beta-Lactam antibiotics
* beta-Lactam antibiotics -| N7V09_03830 [mrcA]; N7V09_04410 [ftsI]; the complex of N7V09_15010 [acrB] + N7V09_03080 [acrA] group (N7V09_03080 [acrA], N7V09_15015 [acrA], N7V09_13345 [acrA], N7V09_14755 [acrA]) + tolC/N7V09_13330 [oprM]
* beta-Lactam antibiotics -> N7V09_19465 [ampG] (indirect effect)
* N7V09_19465 [ampG] -> nagZ (indirect effect)
* N7V09_13355 [ampC] -| beta-Lactam antibiotics
* blaOXA -| beta-Lactam antibiotics

## Genes
* N7V09_10145: porin [K09476]
* N7V09_19465: MFS transporter [K08218]
* nagZ (N7V09_11740): beta-N-acetylhexosaminidase [K01207; EC 3.2.1.52]
* N7V09_13355: beta-lactamase [K01467; EC 3.5.2.6]
* N7V09_03080: efflux RND transporter periplasmic adaptor subunit [K03585]
* N7V09_15015: efflux RND transporter periplasmic adaptor subunit [K03585]
* N7V09_13345: efflux RND transporter periplasmic adaptor subunit [K03585]
* N7V09_14755: efflux RND transporter periplasmic adaptor subunit [K03585]
* N7V09_15010: efflux RND transporter permease subunit [K18138]
* N7V09_13330: efflux transporter outer membrane subunit [K18139]
* tolC (N7V09_19815): outer membrane channel protein TolC [K12340]
* N7V09_03830: PBP1A family penicillin-binding protein [K05366; EC 2.4.99.28, 3.4.16.4]
* N7V09_04410: penicillin-binding transpeptidase domain-containing protein [K03587; EC 3.4.16.4]
* blaOXA (N7V09_06040): OXA-48 family class D beta-lactamase [K18976; EC 3.5.2.6]

## Modules complete in this genome
* Carbapenem resistance (M00851)
